CTHRC1
Organism: Canis lupus familiaris

Receptors in cell-cell communication lists:
1. FZD3: listed by ConnectomeDB2025; inferred from the human pair; PMID 18606138
2. FZD5: listed by ConnectomeDB2025; inferred from the human pair; PMID 18606138
3. FZD6 (Frizzled-6): listed by ConnectomeDB2025; inferred from the human pair; PMID 18606138
4. ROR2: listed by ConnectomeDB2025; inferred from the human pair; PMID 18606138